One subsystem of EMBL GEMs Pectobacterium carotovorum subsp carotovorum PC1, a genome-scale metabolic model of Pectobacterium carotovorum subsp carotovorum PC1: 22 reactions and 30 genes.
The model file names no subsystems; reactions are grouped by the subsystem or pathway that their identifiers have in BiGG, VMH, KEGG or MetaCyc, so a group may be only a fragment of its pathway.

reaction | equation | compartment | EC | gene rule | PMID
3-deoxy-D-arabino-heptulosonate 7-phosphate synthetase | D-Erythrose 4-phosphate + H2O + Phosphoenolpyruvate → 2-Dehydro-3-deoxy-D-arabino-heptonate 7-phosphate + Phosphate | cytosol | 2.5.1.54 | WP_015839534.1 or WP_015840669.1 or WP_015841311.1 | -
3-dehydroquinate synthase | 2-Dehydro-3-deoxy-D-arabino-heptonate 7-phosphate → 3-Dehydroquinate + Phosphate | cytosol | 4.2.3.4 | WP_015841981.1 | -
3-dehydroquinate dehydratase, irreversible | 3-Dehydroquinate → 3-Dehydroshikimate + H2O | cytosol | 4.2.1.10 | WP_012772970.1 | -
Shikimate dehydrogenase | 3-Dehydroshikimate + H+ + NADPH ⇌ NADP+ + Shikimate | cytosol | 1.1.1.282 | WP_015841910.1 | -
Shikimate kinase | ATP + Shikimate → ADP + H+ + Shikimate 5-phosphate | cytosol | 2.7.1.71 | aroK [WP_005969451_1] or WP_012773682.1 | -
3-phosphoshikimate 1-carboxyvinyltransferase | Phosphoenolpyruvate + Shikimate 5-phosphate ⇌ 5-O-(1-Carboxyvinyl)-3-phosphoshikimate + Phosphate | cytosol | 2.5.1.19 | WP_015839986.1 | -
Chorismate synthase | 5-O-(1-Carboxyvinyl)-3-phosphoshikimate → Chorismate + Phosphate | cytosol | 4.2.3.5 | WP_015841002.1 | -
Anthranilate synthase | Chorismate + L-Glutamine → Anthranilate + L-Glutamate + H+ + Pyruvate | cytosol | 4.1.3.27 | WP_015839844.1 or (WP_015840241.1 and WP_043881760.1) | -
Anthranilate phosphoribosyltransferase | Anthranilate + 5-Phospho-alpha-D-ribose 1-diphosphate → Diphosphate + N-(5-Phospho-D-ribosyl)anthranilate | cytosol | 2.4.2.18 | WP_015839844.1 or WP_043881760.1 | -
Phosphoribosylanthranilate isomerase (irreversible) | N-(5-Phospho-D-ribosyl)anthranilate → 1-(2-Carboxyphenylamino)-1-deoxy-D-ribulose 5-phosphate | cytosol | 5.3.1.24 | WP_015840238.1 | -
Indole-3-glycerol-phosphate synthase | 1-(2-Carboxyphenylamino)-1-deoxy-D-ribulose 5-phosphate + H+ → C'-(3-Indolyl)-glycerol 3-phosphate + CO2 + H2O | cytosol | 4.1.1.48 | WP_015840238.1 | -
Tryptophan synthase (indoleglycerol phosphate) | C'-(3-Indolyl)-glycerol 3-phosphate + L-Serine → Glyceraldehyde 3-phosphate + H2O + L-Tryptophan | cytosol | 4.2.1.20 | WP_015840236.1 and WP_015840237.1 | -
Tryptophan synthase (indoleglycerol phosphate) | C'-(3-Indolyl)-glycerol 3-phosphate → Glyceraldehyde 3-phosphate + Indole | cytosol | 4.2.1.20 | WP_015840236.1 and WP_015840237.1 | -
Tryptophan synthase (indole) | Indole + L-Serine → H2O + L-Tryptophan | cytosol | 4.2.1.20 | WP_015840236.1 and WP_015840237.1 | -
Phenylalanine transaminase | 2-Oxoglutarate + L-Phenylalanine ⇌ L-Glutamate + Phenylpyruvate | cytosol | 2.6.1.9 | WP_012772852.1 or WP_015840031.1 or WP_015840285.1 or WP_015840460.1 or WP_015840941.1 or WP_015841274.1 or WP_015841451.1 or WP_015841642.1 or WP_015841656.1 or WP_015842124.1 | -
Tyrosine transaminase | 2-Oxoglutarate + L-Tyrosine ⇌ 3-(4-Hydroxyphenyl)pyruvate + L-Glutamate | cytosol | 2.6.1.1, 2.6.1.5, 2.6.1.57 | WP_015840031.1 or WP_015840285.1 or WP_015840460.1 or WP_015840941.1 or WP_015841274.1 or WP_015841451.1 or WP_015841642.1 or WP_015841656.1 | -
Indolepyruvate ferredoxin oxidoreductase (phenylpyvurate) | CoA + Phenylpyruvate + Ferredoxin (oxidized form 4:2) ⇌ CO2 + H+ + Phenylacetyl-CoA + Ferredoxin (reduced form 4:2) | cytosol | - | - | -
Chorismate mutase | Chorismate → Prephenate | cytosol | 5.4.99.5 | WP_015841309.1 or WP_015841310.1 | -
Prephenate dehydrogenase | NAD+ + Prephenate → 3-(4-Hydroxyphenyl)pyruvate + CO2 + NADH | cytosol | 1.3.1.12 | WP_015841310.1 | -
Prephenate dehydratase | H+ + Prephenate → CO2 + H2O + Phenylpyruvate | cytosol | 4.2.1.91 | WP_015841309.1 | -
Indole 3 pyruvate decarboxylase | H+ + Indolepyruvate ⇌ CO2 + Indole 3 acetaldehyde | cytosol | 4.1.1.74 | WP_015841571.1 | -
Phospho-L-tyrosine phosphatase (periplasmic) | H2O + Phosphotyrosine → Phosphate + L-Tyrosine | periplasm | - | WP_015841084.1 | -

Genes: WP_015839844.1, WP_043881760.1, WP_015840241.1, WP_015841309.1, WP_015841310.1, WP_015841002.1, WP_015839534.1, WP_015840669.1, WP_015841311.1, WP_015841981.1, WP_012772970.1, WP_015840238.1, WP_015841571.1, WP_012772852.1, WP_015840031.1, WP_015840285.1, WP_015840460.1, WP_015840941.1, WP_015841274.1, WP_015841451.1, WP_015841642.1, WP_015841656.1, WP_015842124.1, WP_015839986.1, WP_015841910.1, aroK, WP_012773682.1, WP_015840236.1, WP_015840237.1, WP_015841084.1

Subsystem: Tyrosine, Tryptophan, and Phenylalanine Metabolism